Organism: Acholeplasma oculi. Proteins placed by automatic annotation (unreviewed entries).

Member: tRNA uracil 4-sulfurtransferase (EC 2.8.1.4). Genes: thiI (Aocu_02970, A0A061A909)
  [ThiI sulfur-carrier protein]-S-sulfanyl-L-cysteine + a uridine in tRNA + 2 reduced [2Fe-2S]-[ferredoxin] + ATP + H(+) = [ThiI sulfur-carrier protein]-L-cysteine + a 4-thiouridine in tRNA + 2 oxidized [2Fe-2S]-[ferredoxin] + AMP + diphosphate [RHEA:24176]
  [ThiS sulfur-carrier protein]-C-terminal Gly-Gly-AMP + S-sulfanyl-L-cysteinyl-[cysteine desulfurase] + AH2 = [ThiS sulfur-carrier protein]-C-terminal-Gly-aminoethanethioate + L-cysteinyl-[cysteine desulfurase] + A + AMP + 2 H(+) [RHEA:43340]

Pathway: thiamine diphosphate biosynthesis (cofactor biosynthesis) in Acholeplasma oculi.
